Fatty acid biosynthesis in Amazona guildingii

Class: Lipid metabolism. Proteins placed by automatic annotation (unreviewed entries).

Member: 3-hydroxyacyl-[acyl-carrier-protein] dehydratase (EC 4.2.1.59); 3-oxoacyl-[acyl-carrier-protein] reductase (EC 1.1.1.100); beta-ketoacyl-[acyl-carrier-protein] synthase I (EC 2.3.1.41); [acyl-carrier-protein] S-malonyltransferase (EC 2.3.1.39); enoyl-[acyl-carrier-protein] reductase (NADPH, Re-specific) (EC 1.3.1.39); enoyl-[acyl-carrier-protein] reductase (EC 1.3.1.104); oleoyl-[acyl-carrier-protein] hydrolase (EC 3.1.2.14); [acyl-carrier-protein] S-acetyltransferase (EC 2.3.1.38). Genes: Fasn (AMAGUI_R14980, A0A7L0MNP2)
  a (3R)-hydroxyacyl-[ACP] = a (2E)-enoyl-[ACP] + H2O [RHEA:13097]
  (3R)-hydroxydecanoyl-[ACP] = (2E)-decenoyl-[ACP] + H2O [RHEA:41860]
  a (3R)-hydroxyacyl-[ACP] + NADP(+) = a 3-oxoacyl-[ACP] + NADPH + H(+) [RHEA:17397]
  a fatty acyl-[ACP] + malonyl-[ACP] + H(+) = a 3-oxoacyl-[ACP] + holo-[ACP] + CO2 [RHEA:22836]
  holo-[ACP] + malonyl-CoA = malonyl-[ACP] + CoA [RHEA:41792]
  decanoyl-[ACP] + malonyl-[ACP] + H(+) = 3-oxododecanoyl-[ACP] + holo-[ACP] + CO2 [RHEA:41868]
  dodecanoyl-[ACP] + malonyl-[ACP] + H(+) = 3-oxotetradecanoyl-[ACP] + holo-[ACP] + CO2 [RHEA:41884]
  tetradecanoyl-[ACP] + malonyl-[ACP] + H(+) = 3-oxohexadecanoyl-[ACP] + holo-[ACP] + CO2 [RHEA:41900]
  octanoyl-[ACP] + malonyl-[ACP] + H(+) = 3-oxodecanoyl-[ACP] + holo-[ACP] + CO2 [RHEA:41852]
  hexanoyl-[ACP] + malonyl-[ACP] + H(+) = 3-oxooctanoyl-[ACP] + holo-[ACP] + CO2 [RHEA:41836]
  butanoyl-[ACP] + malonyl-[ACP] + H(+) = 3-oxohexanoyl-[ACP] + holo-[ACP] + CO2 [RHEA:41820]
  a 2,3-saturated acyl-[ACP] + NADP(+) = a (2E)-enoyl-[ACP] + NADPH + H(+) [RHEA:22564]
  (3R)-hydroxyhexadecanoyl-[ACP] = (2E)-hexadecenoyl-[ACP] + H2O [RHEA:41908]
  3-oxohexanoyl-[ACP] + NADPH + H(+) = (3R)-hydroxyhexanoyl-[ACP] + NADP(+) [RHEA:41824]
  hexadecanoyl-[ACP] + malonyl-[ACP] + H(+) = 3-oxooctadecanoyl-[ACP] + holo-[ACP] + CO2 [RHEA:41916]
  3-oxohexadecanoyl-[ACP] + NADPH + H(+) = (3R)-hydroxyhexadecanoyl-[ACP] + NADP(+) [RHEA:41904]
  (3R)-hydroxybutanoyl-[ACP] = (2E)-butenoyl-[ACP] + H2O [RHEA:41808]
  (3R)-hydroxyhexanoyl-[ACP] = (2E)-hexenoyl-[ACP] + H2O [RHEA:41828]
  3-oxodecanoyl-[ACP] + NADPH + H(+) = (3R)-hydroxydecanoyl-[ACP] + NADP(+) [RHEA:41856]
  (3R)-hydroxytetradecanoyl-[ACP] = (2E)-tetradecenoyl-[ACP] + H2O [RHEA:41892]
  3-oxooctanoyl-[ACP] + NADPH + H(+) = (3R)-hydroxyoctanoyl-[ACP] + NADP(+) [RHEA:41840]
  (3R)-hydroxydodecanoyl-[ACP] = (2E)-dodecenoyl-[ACP] + H2O [RHEA:41876]
  (3R)-hydroxyoctanoyl-[ACP] = (2E)-octenoyl-[ACP] + H2O [RHEA:41844]
  (2E)-butenoyl-[ACP] + NADPH + H(+) = butanoyl-[ACP] + NADP(+) [RHEA:41812]
  3-oxobutanoyl-[ACP] + NADPH + H(+) = (3R)-hydroxybutanoyl-[ACP] + NADP(+) [RHEA:41804]
  tetradecanoyl-[ACP] + H2O = tetradecanoate + holo-[ACP] + H(+) [RHEA:30123]
  (2E)-hexenoyl-[ACP] + NADPH + H(+) = hexanoyl-[ACP] + NADP(+) [RHEA:41832]
  (2E)-hexadecenoyl-[ACP] + NADPH + H(+) = hexadecanoyl-[ACP] + NADP(+) [RHEA:41912]
  holo-[ACP] + acetyl-CoA = acetyl-[ACP] + CoA [RHEA:41788]
  hexadecanoyl-[ACP] + H2O = hexadecanoate + holo-[ACP] + H(+) [RHEA:41932]
  (2E)-octadecenoyl-[ACP] + NADPH + H(+) = octadecanoyl-[ACP] + NADP(+) [RHEA:41928]
  (2E)-octenoyl-[ACP] + NADPH + H(+) = octanoyl-[ACP] + NADP(+) [RHEA:41848]
  (3R)-hydroxyoctadecanoyl-[ACP] = (2E)-octadecenoyl-[ACP] + H2O [RHEA:41924]
  acetyl-[ACP] + malonyl-[ACP] + H(+) = 3-oxobutanoyl-[ACP] + holo-[ACP] + CO2 [RHEA:41800]
  3-oxotetradecanoyl-[ACP] + NADPH + H(+) = (3R)-hydroxytetradecanoyl-[ACP] + NADP(+) [RHEA:41888]
  (2E)-tetradecenoyl-[ACP] + NADPH + H(+) = tetradecanoyl-[ACP] + NADP(+) [RHEA:41896]
  (2E)-decenoyl-[ACP] + NADPH + H(+) = decanoyl-[ACP] + NADP(+) [RHEA:41864]
  (2E)-dodecenoyl-[ACP] + NADPH + H(+) = dodecanoyl-[ACP] + NADP(+) [RHEA:41880]
  3-oxooctadecanoyl-[ACP] + NADPH + H(+) = (3R)-hydroxyoctadecanoyl-[ACP] + NADP(+) [RHEA:41920]
  3-oxododecanoyl-[ACP] + NADPH + H(+) = (3R)-hydroxydodecanoyl-[ACP] + NADP(+) [RHEA:41872]
Member: [acyl-carrier-protein] S-malonyltransferase (EC 2.3.1.39). Genes: Mcat (AMAGUI_R10806, A0A7L0MD19), Rads1 (AMAGUI_R14395, A0A7L0MTD8)
  holo-[ACP] + malonyl-CoA = malonyl-[ACP] + CoA [RHEA:41792]
Member: very-long-chain (3R)-3-hydroxyacyl-CoA dehydratase (EC 4.2.1.134). Genes: Hacd4 (AMAGUI_R02567, A0A7L0M961), Hacd3 (AMAGUI_R06157, A0A7L0MBD9), Hacd1 (AMAGUI_R08516, A0A7L0MNP6), Hacd2 (AMAGUI_R00637, A0A7L0MPD1)
  a very-long-chain (3R)-3-hydroxyacyl-CoA = a very-long-chain (2E)-enoyl-CoA + H2O [RHEA:45812]
  (3R)-hydroxyhexadecanoyl-CoA = (2E)-hexadecenoyl-CoA + H2O [RHEA:39159]
